Organism: Cucumis sativus L.
Source: MapMan bin assignment (PLAZA 5.0)

Genes assigned to this bin (1):
- CsaV3_2G029290

MapMan bin: Cell cycle organisation > organelle division > plastid division > FtsZ ring placement > assembly regulator (ARC6)
Identifier: 13.6.1.2.5
Parent bin: Cell cycle organisation > organelle division > plastid division > FtsZ ring placement
